Ubiquinone biosynthesis in Marilutibacter maris

Class: Cofactor biosynthesis. Proteins placed by automatic annotation (unreviewed entries).

Member: 4-hydroxybenzoate polyprenyltransferase (EC 2.5.1.39). Genes: ubiA (C9I47_0264, A0A2U9TCL5)
  all-trans-octaprenyl diphosphate + 4-hydroxybenzoate = 4-hydroxy-3-(all-trans-octaprenyl)benzoate + diphosphate [RHEA:27782]
Member: 2-methoxy-6-polyprenyl-1,4-benzoquinol methylase (EC 2.1.1.201); demethylmenaquinone methyltransferase (EC 2.1.1.163). Genes: ubiE (C9I47_0480, A0A2U9T5F9)
  a 2-methoxy-6-(all-trans-polyprenyl)benzene-1,4-diol + S-adenosyl-L-methionine = a 5-methoxy-2-methyl-3-(all-trans-polyprenyl)benzene-1,4-diol + S-adenosyl-L-homocysteine + H(+) [RHEA:28286]
  a 2-demethylmenaquinol + S-adenosyl-L-methionine = a menaquinol + S-adenosyl-L-homocysteine + H(+) [RHEA:42640]
Member: 3-demethoxyubiquinol 3-hydroxylase (EC 1.14.99.60). Genes: coq7 (C9I47_0672, A0A2U9T612)
  a 5-methoxy-2-methyl-3-(all-trans-polyprenyl)benzene-1,4-diol + AH2 + O2 = a 3-demethylubiquinol + A + H2O [RHEA:50908]
Other members. Genes: C9I47_0310 (A0A2U9T3T6), ubiJ (C9I47_0309, A0A2U9T4X6), ubiK (C9I47_3092, A0A2U9T7P7), C9I47_2440 (A0A2U9TC38), C9I47_2441 (A0A2U9TES3)
